CYCS: predicted functional interactions
Reactome functional interaction network. Organism: Homo sapiens.

CYCS has a predicted functional interaction (classifier score) with AIFM1 (0.93), GLRX2 (0.88), UQCRFS1P1 (0.88), VDAC1 (0.96).